# Integrated stress response (ISR) signaling pathway - Ruminococcus sp. SR1/5
KEGG pathway rum04156
Organism: Ruminococcus sp. SR1/5 (Prokaryotes > Bacteria > Clostridia > Ruminococcus)
The steps and any description are KEGG's general ones. This genome's genes are matched to them by orthology.
Only part of this genome's gene assignments is listed here.
Class: Cellular Processes > Cell growth and death

[Genes]
CK1_35000: chaperone protein DnaK [K04043]
CK1_00650: chaperonin GroL [K04077; EC 5.6.1.7]
CK1_19910: Molecular chaperone, HSP90 family [K04079]
